Organism: Gallus gallus

Ligands in cell-cell communication lists:
AGRN (Agrin): listed by ConnectomeDB2025; inferred from the human pair; PMID 28581497
HSPG2: listed by ConnectomeDB2025; inferred from the human pair; PMID 25646087
LAMA1: listed by ConnectomeDB2025; inferred from the human pair; PMID 10207021, 16709410
LAMA2: listed by ConnectomeDB2025; inferred from the human pair; PMID 16709410, 27526028
LAMA4: listed by ConnectomeDB2025; inferred from the human pair; PMID 10934193, 16709410
LAMA5: listed by ConnectomeDB2025; inferred from the human pair; PMID 14701821, 16709410
LAMB1 (Laminin subunit beta-1 (Fragment)): listed by ConnectomeDB2025; inferred from the human pair; PMID 16709410, 7925941
LAMB2: listed by ConnectomeDB2025; inferred from the human pair; PMID 16709410, 7925941
LAMC1: listed by ConnectomeDB2025; inferred from the human pair; PMID 16709410
NRXN1 (Neurexin-1 (Fragment)): listed by ConnectomeDB2025; inferred from the human pair; PMID 11470830
NRXN3 (Neurexin-3-beta): listed by ConnectomeDB2025; inferred from the human pair; PMID 11470830

Receptor: DAG1